EMBL GEMs Crinalium epipsammum PCC 9333: Alanine and Aspartate Metabolism
Organism: Crinalium epipsammum PCC 9333
6 reactions and 9 genes.
The model file names no subsystems; reactions are grouped by the subsystem or pathway that their identifiers have in BiGG, VMH, KEGG or MetaCyc, so a group may be only a fragment of its pathway.

reaction | equation | compartment | EC | gene rule | PMID
ALAR: Alanine racemase | L-Alanine <=> D-Alanine | cytosol | 5.1.1.1 | WP_015204657.1 | -
ASADi: Aspartate semialdehyde dehydrogenase  irreversible | 4-Phospho-L-aspartate + H+ + Nicotinamide adenine dinucleotide phosphate - reduced => L-Aspartate 4-semialdehyde + Nicotinamide adenine dinucleotide phosphate + Phosphate | cytosol | 1.2.1.11 | WP_015204860.1 | -
ASNN: L-asparaginase | L-Asparagine + H2O => L-Aspartate + Ammonium | cytosol | 3.5.1.38 | WP_015202290.1 | -
ASNS1: Asparagine synthase (glutamine-hydrolysing) | L-Aspartate + ATP + L-Glutamine + H2O => AMP + L-Asparagine + L-Glutamate + H+ + Diphosphate | cytosol | 6.3.5.4 | WP_015204426.1 or WP_015205178.1 | -
ASPTA: Aspartate transaminase | 2-Oxoglutarate + L-Aspartate <=> L-Glutamate + Oxaloacetate | cytosol | 2.6.1.1 | WP_015201232.1 or WP_015201889.1 or WP_015205378.1 | -
ASPT: L-aspartase | L-Aspartate => Fumarate + Ammonium | cytosol | 4.3.1.1 | WP_015203909.1 | -

Genes: WP_015204657.1, WP_015204860.1, WP_015202290.1, WP_015204426.1, WP_015205178.1, WP_015203909.1, WP_015201232.1, WP_015201889.1, WP_015205378.1